CTP biosynthesis via salvage pathway in Glossina palpalis gambiensis

Class: Pyrimidine metabolism. Proteins placed by automatic annotation (unreviewed entries).

Sub-pathway: CTP from cytidine
Step 1 of 3: uridine/cytidine kinase (EC 2.7.1.48). Genes: GPPI027808 (A0A1B0BEW5), GPPI047382 (A0A1B0C2I1)
  cytidine + ATP = CMP + ADP + H(+) [RHEA:24674]
  uridine + ATP = UMP + ADP + H(+) [RHEA:16825]
